β-carotene biosynthesis

Organism: Sorghum bicolor
Source: SorghumBicolorCyc table of 20230103 (computationally predicted pathway/genome database)

Identifier: PWY-5943
Pathway class: C40 Carotenoid Biosynthesis
Part of: superpathway of carotenoid biosynthesis in plants
Evidence in the reference record: computational, experimental
References: PMID 9391170

Summary (from the reference record of this pathway):
General information: Carotenoids with cyclic ends are integral constituents of plants, algae and cyanobacteria photosynthetic reaction centers. Animals, including humans, cannot synthesize carotenoids, although they are an essential source of retinoids and vitamin A. These isoprenoids pigments are lipid-soluble and are involved in a variety of functions including: protection against photooxidative stress through energy-dissipation of excess light absorbed by the antenna pigments; light-harvest for photosynthesis; the prominent lutein, as well as zeaxanthin, are involved in the reduction of cataract and macular degeneration; others are exploited as coloring agents in flowers and fruits to attract pollinators (and in industry as food colorant) and agents of seed dispersal; finally they are precursors for the plant growth hormone abscisic acid and vitamin A (for a succinct review of the applications of carotenoids, see [PMID 15012246]). Carotenoids are C40 isoprenoids which consist of eight isoprene units and can be divided in two major groups: carotene and xanthophylls. Carotenes are linear or cyclized hydrocarbons such as lycopene, α-carotene and β-carotene. Xanthophylls are oxygenated derivatives (epoxy, keto or hydroxyl groups) of carotenes; for example: lutein, zeaxanthin. The carotenoid composition varies from species to species; the concentration and composition of xanthophylls are affected by light intensity and the accumulation of specific carotenoids in fruit and flower chromoplasts is a highly, developmentally regulated process [PMID 12232210, 8485401]. Important carotenoids variations are observed during fruit ripening (for review, see [PMID 10205893]). Higher plant chloroplasts typically accumulate lutein, β-carotene, violaxanthin and neoxanthin in the thylakoid membrane-bound photosystems [PMID 1885603]. β-Carotene is generally found in the reaction center where it plays a critical photoprotective role by quenching triplet chlorophyll and singlet oxygen, and can undergo rapid degradation during photooxidation. Adjacent to the reaction centers, in the core complex proteins, β-carotene and lutein can be found [PMID 1885603, 8444169]. Finally, the surrounding antenna complexes contain xanthophylls (lutein, violaxanthin and neoxanthin) [PMID 1885603, 8444169]. In the chromoplasts of ripening fruits and flower petals, and in the chloroplasts of senescing leaves, the carotenoids are found in membranes or in oil bodies or other structures within the stroma. This pathway: An important branch-point in the biosynthesis of carotenoids lies in the cyclization of the linear, pink all-trans-lycopene into carotenes with all-β-, all-ε- or mixed β and ε rings. The cyclization reactions are catalyzed by lycopene β- or ε-cyclases. These cyclases all share a conserved amino acid sequence signature and bind dinucleotides such as FAD and NADP [PMID 8837512], but otherwise share little resemblance. A single cyclization performed by a lycopene β-cyclase adds a β ring at one end, resulting in γ-carotene. A second cyclization at the other end produces all-trans-β-carotene.

Reaction steps:
1. all-trans-lycopene => γ-carotene (EC 5.5.1.19; RXN1F-150)
   enzyme: lycopen β-monocyclase, encoded by Sobic.004G074000
2. γ-carotene => β-carotene (EC 5.5.1.19; RXN1F-151)
   no enzyme is linked to this step in the database

Genes (1): Sobic.004G074000
